AMP biosynthesis via de novo pathway in Roseivirga misakiensis

Class: Purine metabolism. Proteins placed by automatic annotation (unreviewed entries).

Sub-pathway: AMP from IMP
Step 1 of 2: adenylosuccinate synthase (EC 6.3.4.4). Genes: purA (BFP71_05985, A0A1E5T2V2)
  IMP + L-aspartate + GTP = N(6)-(1,2-dicarboxyethyl)-AMP + GDP + phosphate + 2 H(+) [RHEA:15753]
Step 2 of 2: adenylosuccinate lyase (EC 4.3.2.2). Genes: BFP71_07665 (A0A1E5SK04)
  (2S)-2-[5-amino-1-(5-phospho-beta-D-ribosyl)imidazole-4-carboxamido]succinate = 5-amino-1-(5-phospho-beta-D-ribosyl)imidazole-4-carboxamide + fumarate [RHEA:23920]
  N(6)-(1,2-dicarboxyethyl)-AMP = fumarate + AMP [RHEA:16853]
